A KEGG organism pathway
Organism: Aminobacter sp. MSH1 (Prokaryotes > Bacteria > Alphaproteobacteria > Aminobacter)
Genes are placed on KEGG's reference pathway by orthology. The organism may not use every step.

## Reactions
Chloroacetaldehyde => Chloroacetic acid. Chloroacetaldehyde + NAD+ + H2O <=> Chloroacetic acid + NADH + H+ (R05286, EC 1.2.1.3). Catalysed by aldehyde dehydrogenase (NAD+): aldA (CO731_00458), betB_1 (CO731_01161), ald_1 (CO731_02001), betB_3 (CO731_05188).
Chloroacetic acid => Glycolate. Chloroacetic acid + H2O <=> Glycolate + Hydrochloric acid (R05287, EC 3.8.1.2). Catalysed by 2-haloacid dehalogenase: hdl_IVa (CO731_04433).
trans-3-Chloro-2-propene-1-ol => trans-3-Chloroallyl aldehyde. trans-3-Chloro-2-propene-1-ol + NAD+ <=> trans-3-Chloroallyl aldehyde + NADH + H+ (R05233, EC 1.1.1.1). Catalysed by S-(hydroxymethyl)glutathione dehydrogenase / alcohol dehydrogenase: flhA_1 (CO731_01630), flhA_2 (CO731_01952), flhA_4 (CO731_03658); alcohol dehydrogenase, propanol-preferring: CO731_05236.
trans-3-Chloroallyl aldehyde => trans-3-Chloroacrylic acid. trans-3-Chloroallyl aldehyde + H2O <=> trans-3-Chloroacrylic acid + 2 H+ (R05237, EC 1.2.1.3). Catalysed by aldehyde dehydrogenase (NAD+): aldA, betB_1, ald_1, betB_3.
cis-3-Chloro-2-propene-1-ol => cis-3-Chloroallyl aldehyde. cis-3-Chloro-2-propene-1-ol + NAD+ <=> cis-3-Chloroallyl aldehyde + NADH + H+ (R05234, EC 1.1.1.1). Catalysed by S-(hydroxymethyl)glutathione dehydrogenase / alcohol dehydrogenase: flhA_1, flhA_2, flhA_4; alcohol dehydrogenase, propanol-preferring: CO731_05236.
cis-3-Chloroallyl aldehyde => cis-3-Chloroacrylic acid. cis-3-Chloroallyl aldehyde + H2O <=> cis-3-Chloroacrylic acid + 2 H+ (R05238, EC 1.2.1.3). Catalysed by aldehyde dehydrogenase (NAD+): aldA, betB_1, ald_1, betB_3.

Name of this pathway: Chloroalkane and chloroalkene degradation - Aminobacter sp. MSH1
KEGG pathway amih00625
Class: Metabolism > Xenobiotics biodegradation and metabolism
